Organism: Oryza sativa Japonica Group
Source: MapMan bin assignment (MapMan store resource 541)

Dihydrouridine synthase (4):
- LOC4335364 (uncharacterized LOC4335364)
- LOC4334955 (tRNA-dihydrouridine(47) synthase [NAD(P)(+)]-like)
- LOC4342049 (uncharacterized LOC4342049)
- LOC4336488 (uncharacterized LOC4336488)

Amino-3-propylcarboxyuridine synthase (3):
- LOC4333278 (uncharacterized LOC4333278)
- LOC4349753 (tRNA-uridine aminocarboxypropyltransferase A)
- LOC4351476 (tRNA-uridine aminocarboxypropyltransferase A)

MapMan bin: RNA processing > RNA modification > tRNA maturation > tRNA uridylation
Identifier: 16.2.4.9
Parent bin: RNA processing > RNA modification > tRNA maturation
Child terms with annotated genes: RNA processing > RNA modification > tRNA maturation > tRNA uridylation > tRNA dihydrouridine synthase (4); RNA processing > RNA modification > tRNA maturation > tRNA uridylation > tRNA amino-3-propylcarboxyuridine synthase (DTWD2) (3)
